# Protein biosynthesis > organelle machinery > mitochondrial ribosome > large ribosomal subunit proteome > component mtRPL29

Organism: Petunia axillaris
Source: MapMan bin assignment (PLAZA 5.0)

Genes assigned to this bin (2):
- Peaxi162Scf00689g00332
- Peaxi162Scf00017g02344

Identifier: 17.7.1.1.26
Parent bin: Protein biosynthesis > organelle machinery > mitochondrial ribosome > large ribosomal subunit proteome
